RNA processing > RNA surveillance > mRNA deadenylation-dependent decay > mRNA decapping complex > scaffold component VCS
Punica granatum, MapMan bin assignment (PLAZA 5.0)

Identifier: 16.4.2.2.4
Parent bin: RNA processing > RNA surveillance > mRNA deadenylation-dependent decay > mRNA decapping complex

Genes assigned to this bin (2):
- PGR004G0187
- PGR083G0485
